One subsystem of AGORA2 Lachnospiraceae nov ERR2221151, a genome-scale metabolic model of Lachnospiraceae nov ERR2221151, version 2.01: 14 reactions and 17 genes.
Reactions are grouped by the subsystem they have in other AGORA2 strains.

- N-acetylneuraminate => N-acetyl-D-mannosamine + Pyruvate in the cytoplasm. N-Acetylneuraminate lyase (EC 4.1.3.3), encoded by ERR2221151.contigs.RAST.CDS.526.
- N-acetyl-D-mannosamine + ATP => N-acetyl-D-mannosamine 6-phosphate(2-) + ADP + H+ in the cytoplasm. N-Acetyl-D-Mannosamine Kinase (EC 2.7.1.60), encoded by ERR2221151.contigs.RAST.CDS.518.
- N-acetyl-D-mannosamine 6-phosphate(2-) <=> N-acetyl-D-glucosamine 6-phosphate(2-) in the cytoplasm. N-acetylmannosamine 6-phosphate epimerase (EC 5.1.3.9), encoded by ERR2221151.contigs.RAST.CDS.517.
- N-acetyl-D-glucosamine 6-phosphate(2-) + H2O => Acetate + D-Glucosamine 6-phosphate in the cytoplasm. N-Acetylglucosamine-6-Phosphate Deacetylase (EC 3.5.1.25), encoded by ERR2221151.contigs.RAST.CDS.2601.
- D-Glucosamine 6-phosphate + H2O => D-Fructose 6-phosphate + Ammonium in the cytoplasm. Glucosamine-6-Phosphate Deaminase (EC 3.5.99.6), encoded by ERR2221151.contigs.RAST.CDS.703 or ERR2221151.contigs.RAST.CDS.4114.
- D-Fructose 6-phosphate + L-glutamine => D-Glucosamine 6-phosphate + L-glutamate in the cytoplasm. Glutamine-Fructose-6-Phosphate Transaminase (EC 2.6.1.16), encoded by ERR2221151.contigs.RAST.CDS.2140.
- N,N-diacetylchitobiose + H2O <=> 2 N-acetyl-D-glucosamine in the cytoplasm. Hexosaminidase (EC 3.2.1.52), encoded by ERR2221151.contigs.RAST.CDS.5719.
- CDPglucose => CDP-4-dehydro-6-deoxy-D-glucose + H2O in the cytoplasm. CDPglucose 4,6-hydro-lyase (EC 4.2.1.45), encoded by ERR2221151.contigs.RAST.CDS.3941.
- N-Acetyl-D-glucosamine 1-phosphate + H+ + UTP => Diphosphate + UDP-N-acetyl-alpha-D-glucosamine(2-) in the cytoplasm. UDP-N-Acetylglucosamine Diphosphorylase (EC 2.7.7.23), encoded by ERR2221151.contigs.RAST.CDS.1251 and unknown gene.
- UDP-N-acetyl-alpha-D-glucosamine(2-) <=> UDP-N-acetyl-D-mannosamine in the cytoplasm. UDP-N-acetylglucosamine 2-epimerase (EC 5.1.3.14), no gene assigned.
- UDP-N-acetyl-D-mannosamine + Undecaprenyl diphospho N-acetyl-glucosamine <=> N-Acetyl-beta-D-mannosaminyl-1,4-N-acetyl-D- glucosaminyldiphosphoundecaprenol + H+ + UDP in the cytoplasm. beta-1,4-N-acetylmannosaminyltransferase (EC 2.4.1.187), no gene assigned.
- UDP-N-acetyl-alpha-D-glucosamine(2-) <=> UDP-N-acetyl-D-galactosamine(2-) in the cytoplasm. UDP-N-Acetylglucosamine 4-Epimerase (EC 5.1.3.7), encoded by ERR2221151.contigs.RAST.CDS.4785 or ERR2221151.contigs.RAST.CDS.651 or ERR2221151.contigs.RAST.CDS.1522 or ERR2221151.contigs.RAST.CDS.1504.
- Phosphoenolpyruvate + UDP-N-acetyl-alpha-D-glucosamine(2-) <=> phosphate + UDP-N-acetyl-3-O-(1-carboxyvinyl)-D-glucosamine in the cytoplasm. UDP-N-acetylglucosamine 1-carboxyvinyltransferase (EC 2.5.1.7), encoded by ERR2221151.contigs.RAST.CDS.2640 or ERR2221151.contigs.RAST.CDS.2871.
- UDP-D-galactose(2-) => UDP-D-galacto-1,4-furanose in the cytoplasm. UDPgalactopyranose mutase (EC 5.4.99.9), encoded by ERR2221151.contigs.RAST.CDS.2716.

Genes: ERR2221151.contigs.RAST.CDS.526, ERR2221151.contigs.RAST.CDS.2601, ERR2221151.contigs.RAST.CDS.5719, ERR2221151.contigs.RAST.CDS.517, ERR2221151.contigs.RAST.CDS.518, ERR2221151.contigs.RAST.CDS.3941, ERR2221151.contigs.RAST.CDS.703, ERR2221151.contigs.RAST.CDS.4114, ERR2221151.contigs.RAST.CDS.2140, ERR2221151.contigs.RAST.CDS.4785, ERR2221151.contigs.RAST.CDS.651, ERR2221151.contigs.RAST.CDS.1522, ERR2221151.contigs.RAST.CDS.1504, ERR2221151.contigs.RAST.CDS.2640, ERR2221151.contigs.RAST.CDS.2871, ERR2221151.contigs.RAST.CDS.1251, ERR2221151.contigs.RAST.CDS.2716

Subsystem: Aminosugar metabolism